One subsystem of Gut microbiome atlas model msp_1873, a genome-scale metabolic model of unclassified Clostridiales 2 (metagenomic species pangenome msp_1873): 13 reactions.
The model file names no subsystems; reactions are grouped by the subsystem or pathway that their identifiers have in BiGG, VMH, KEGG or MetaCyc, so a group may be only a fragment of its pathway.

reaction | equation | compartment | EC | gene rule | PMID
5,6,7,8-Tetrahydrofolate:NAD+ oxidoreductase | NADH + H+ + Dihydrofolate => NAD + Tetrahydrofolate | cytosol | 1.5.1.3 | - | -
Formate:tetrahydrofolate ligase (ADP-forming) | ATP + Formate + Tetrahydrofolate => ADP + Phosphate + 10-Formyltetrahydrofolate | cytosol | 3.5.4.9, 6.3.4.3 | - | -
5,10-Methenyltetrahydrofolate 5-hydrolase(decyclizing) | H2O + 5-10-Methenyltetrahydrofolate <=> H+ + 10-Formyltetrahydrofolate | cytosol | 3.5.4.9, 6.3.4.3 | - | -
10-Formyltetrahydrofolate:L-methionyl-tRNA N-formyltransferase | 10-Formyltetrahydrofolate + L-Methionyl-tRNA => H+ + Tetrahydrofolate + N-Formylmethionyl-tRNA | cytosol | 2.1.2.9 | - | -
dihydrofolate reductase | 2 NADP + Tetrahydrofolate => 2 NADPH + 2 H+ + Folate | cytosol | 1.5.1.3 | - | -
5,6,7,8-Tetrahydrofolate:NAD+ oxidoreductase | 2 NAD + Tetrahydrofolate <=> 2 NADH + 2 H+ + Folate | cytosol | 1.5.1.3 | - | -
5,6,7,8-Tetrahydrofolate:NADP+ oxidoreductase | NADPH + H+ + Dihydrofolate => NADP + Tetrahydrofolate | cytosol | 1.5.1.3 | - | -
5,10-methylenetetrahydrofolate:NADP+ oxidoreductase | NADP + 5-10-Methylenetetrahydrofolate <=> NADPH + 5-10-Methenyltetrahydrofolate | cytosol | 1.5.1.5 | - | -
S-Aminomethyldihydrolipoylprotein:(6S)-tetrahydrofolate | H2O + 5-10-Methenyltetrahydrofolate <=> H+ + 5-Formyltetrahydrofolate | cytosol | 2.1.2.10 | - | -
rxn03005 | H2O + 5-10-Methenyltetrahydrofolate + GAR => 2 H+ + Tetrahydrofolate + N-Formyl-GAR | cytosol | 2.1.2.2 | - | -
Dihydrofolate:NAD+ oxidoreductase | NAD + Dihydrofolate => NADH + H+ + Folate | cytosol | 1.5.1.3 | - | -
Dihydrofolate:NADP+ oxidoreductase | NADP + Dihydrofolate => NADPH + H+ + Folate | cytosol | 1.5.1.3 | - | -
5-methyltetrahydrofolate:NAD+ oxidoreductase | NADH + H+ + 5-10-Methylenetetrahydrofolate => NAD + 5-Methyltetrahydrofolate | cytosol | 1.5.1.20 | - | -

Subsystem: One carbon pool by folate